A KEGG organism pathway
Organism: Malus sylvestris (European crab apple) (Eukaryotes > Plants > Eudicots > Rose family)
The steps and any description are KEGG's general ones. This genome's genes are matched to them by orthology.

## Reaction sequence 1
Step 1: L-Aspartate => 4-Phospho-L-aspartate. ATP + L-Aspartate <=> ADP + 4-Phospho-L-aspartate (R00480, EC 2.7.2.4). Catalysed by aspartate kinase: 126607708, 126611219, 126634542; bifunctional aspartokinase / homoserine dehydrogenase 1: LOC126586724 (126586724), LOC126621502 (126621502).
Step 2: 4-Phospho-L-aspartate => L-Aspartate 4-semialdehyde. L-Aspartate 4-semialdehyde + Orthophosphate + NADP+ <=> 4-Phospho-L-aspartate + NADPH + H+ (R02291, EC 1.2.1.11). Catalysed by aspartate-semialdehyde dehydrogenase: 126597081, 126608746.
Step 3: L-Aspartate 4-semialdehyde <=> L-Homoserine. L-Homoserine + NAD+ <=> L-Aspartate 4-semialdehyde + NADH + H+ (R01773, EC 1.1.1.3). Catalysed by bifunctional aspartokinase / homoserine dehydrogenase 1: LOC126586724, LOC126621502. Alternatively: L-Homoserine + NADP+ <=> L-Aspartate 4-semialdehyde + NADPH + H+ (R01775, EC 1.1.1.3). Catalysed by bifunctional aspartokinase / homoserine dehydrogenase 1: LOC126586724, LOC126621502.
Step 4: L-Homoserine => O-Phospho-L-homoserine. ATP + L-Homoserine <=> ADP + O-Phospho-L-homoserine (R01771, EC 2.7.1.39). Catalysed by homoserine kinase: 126585667.
Step 5: O-Phospho-L-homoserine => L-Threonine. O-Phospho-L-homoserine + H2O <=> L-Threonine + Orthophosphate (R01466, EC 4.2.3.1). Catalysed by threonine synthase: 126606346.

## Reaction sequence 2
Step 1: 3-Phospho-D-glycerate <=> 3-Phosphonooxypyruvate. 3-Phospho-D-glycerate + NAD+ <=> 3-Phosphonooxypyruvate + NADH + H+ (R01513, EC 1.1.1.95). Catalysed by D-3-phosphoglycerate dehydrogenase / 2-oxoglutarate reductase: 126583895, 126585925, 126610994, 126621974.
Step 2: 3-Phosphonooxypyruvate <=> O-Phospho-L-serine. O-Phospho-L-serine + 2-Oxoglutarate <=> 3-Phosphonooxypyruvate + L-Glutamate (R04173, EC 2.6.1.52). Catalysed by phosphoserine aminotransferase: 126581989, 126602355.
Step 3: O-Phospho-L-serine => L-Serine. O-Phospho-L-serine + H2O <=> L-Serine + Orthophosphate (R00582, EC 3.1.3.3). Catalysed by phosphoserine phosphatase: LOC126627187 (126627187).

## Reaction sequence 3
Step 1: Choline => Betaine aldehyde. Choline + Oxygen + 2 Reduced ferredoxin + 2 H+ <=> Betaine aldehyde + 2 H2O + 2 Oxidized ferredoxin (R07409, EC 1.14.15.7). Catalysed by choline monooxygenase: LOC126594757 (126594757).
Step 2: Betaine aldehyde => Betaine. Betaine aldehyde + NAD+ + H2O <=> Betaine + NADH + 2 H+ (R02565, EC 1.2.1.8). Catalysed by aldehyde dehydrogenase family 7 member A1: 126604407, 126607185. Alternatively: Betaine aldehyde + NADP+ + H2O <=> Betaine + NADPH + 2 H+ (R02566, EC 1.2.1.8). Catalysed by aldehyde dehydrogenase family 7 member A1: 126604407, 126607185.

## Reaction sequence 4 (genes listed for only part of it)
Step 1: Betaine => N,N-Dimethylglycine. Reaction R13016. No gene is listed for this step.
Step 2: N,N-Dimethylglycine => Sarcosine. Reaction R01564 or R01565 or R13028. No gene is listed for this step.
Step 3: Sarcosine => Glycine. Sarcosine + H2O + Oxygen <=> Glycine + Formaldehyde + Hydrogen peroxide (R00610, EC 1.5.3.1). Catalysed by sarcosine oxidase / L-pipecolate oxidase: LOC126631278 (126631278).
Step 4: Glycine <=> L-Serine. 5,10-Methylenetetrahydrofolate + Glycine + H2O <=> Tetrahydrofolate + L-Serine (R00945, EC 2.1.2.1). Catalysed by glycine hydroxymethyltransferase: 126582096, 126586256, 126593307, 126603649, SHM7 (126604035), 126604178, 126610659, SHM4 (126618702), 126620096, 126632477.
Step 5: L-Serine => Pyruvate. L-Serine <=> Pyruvate + Ammonia (R00220, EC 4.3.1.19). Catalysed by threonine dehydratase: LOC126591443 (126591443), OMR1 (126592603).

## Reaction sequence 5 (genes listed for only part of it)
Step 1: Glycine + Lipoylprotein => [Protein]-S8-aminomethyldihydrolipoyllysine + CO2. Reaction R03425. No gene is listed for this step.
Step 2: [Protein]-S8-aminomethyldihydrolipoyllysine + Tetrahydrofolate <=> Dihydrolipoylprotein + 5,10-Methylenetetrahydrofolate + Ammonia (R04125, EC 2.1.2.10). Catalysed by glycine cleavage system T protein (aminomethyltransferase): LOC126586420 (126586420), LOC126621604 (126621604).
Step 3: Dihydrolipoylprotein => Lipoylprotein. Dihydrolipoylprotein + NAD+ <=> Lipoylprotein + NADH + H+ (R03815, EC 1.8.1.4). Catalysed by dihydrolipoyl dehydrogenase: MTLPD2 (126595115), LOC126596626 (126596626), LOC126607044 (126607044), LOC126608458 (126608458).
Step 4: From the substrate of step 2: Glycine + Tetrahydrofolate => Ammonia + 5,10-Methylenetetrahydrofolate. Glycine + Tetrahydrofolate + NAD+ <=> 5,10-Methylenetetrahydrofolate + Ammonia + CO2 + NADH + H+ (R01221, EC 1.4.1.27). Catalysed by dihydrolipoyl dehydrogenase: MTLPD2, LOC126596626, LOC126607044, LOC126608458; glycine cleavage system T protein (aminomethyltransferase): LOC126586420, LOC126621604; glycine cleavage system H protein: 126586039, 126622174.

## Further reactions
L-Threonine <=> Glycine. L-Threonine <=> Glycine + Acetaldehyde (R00751, EC 4.1.2.48). Catalysed by threonine aldolase: 126592559.
Aminoacetone => Methylglyoxal. Aminoacetone + H2O + Oxygen <=> Methylglyoxal + Ammonia + Hydrogen peroxide (R02529, EC 1.4.3.21). Catalysed by primary-amine oxidase: LOC126591367 (126591367), AO1 (126596579), LOC126597606 (126597606), LOC126600732 (126600732), LOC126606287 (126606287), LOC126607835 (126607835), LOC126627122 (126627122).
Glycine <=> Glyoxylate. Glycine + 2-Oxoglutarate <=> Glyoxylate + L-Glutamate (R00372, EC 2.6.1.4, 2.6.1.44). Catalysed by alanine-glyoxylate transaminase / (R)-3-amino-2-methylpropionate-pyruvate transaminase: 126593163, AGT2 (126603933), 126617658; alanine-glyoxylate transaminase / serine-glyoxylate transaminase / serine-pyruvate transaminase: 126590883, 126615640; glutamate--glyoxylate aminotransferase: 126597621, 126608014.
Glycine <=> L-Allothreonine. L-Allothreonine <=> Glycine + Acetaldehyde (R06171, EC 4.1.2.48). Catalysed by threonine aldolase: 126592559.
L-Threonine => 2-Oxobutanoate. L-Threonine <=> 2-Oxobutanoate + Ammonia (R00996, EC 4.3.1.19). Catalysed by threonine dehydratase: LOC126591443, OMR1.
L-Serine <=> Hydroxypyruvate. L-Serine + Pyruvate <=> Hydroxypyruvate + L-Alanine (R00585, EC 2.6.1.51). Catalysed by alanine-glyoxylate transaminase / serine-glyoxylate transaminase / serine-pyruvate transaminase: 126590883, 126615640.
L-Serine <=> Glycine. L-Serine + Glyoxylate <=> Hydroxypyruvate + Glycine (R00588, EC 2.6.1.45). Catalysed by alanine-glyoxylate transaminase / serine-glyoxylate transaminase / serine-pyruvate transaminase: 126590883, 126615640.
L-Serine <=> D-Serine (R00589, EC 5.1.1.18). Catalysed by serine racemase: SR (126627308).
L-Serine => L-Tryptophan. L-Serine + Indoleglycerol phosphate <=> L-Tryptophan + D-Glyceraldehyde 3-phosphate + H2O (R02722, EC 4.2.1.20). Catalysed by tryptophan synthase alpha chain: 126585885, 126624650; tryptophan synthase beta chain: TSBTYPE2 (126612371).
D-Glycerate <=> Hydroxypyruvate. D-Glycerate + NAD+ <=> Hydroxypyruvate + NADH + H+ (R01388, EC 1.1.1.29). Catalysed by glycerate dehydrogenase: HPR (126623864).
D-Glycerate => 3-Phospho-D-glycerate. ATP + D-Glycerate <=> ADP + 3-Phospho-D-glycerate (R01514, EC 2.7.1.31). Catalysed by D-glycerate 3-kinase: LOC126610194 (126610194).
2-Phospho-D-glycerate <=> 3-Phospho-D-glycerate (R01518, EC 5.4.2.11, 5.4.2.12). Catalysed by 2,3-bisphosphoglycerate-dependent phosphoglycerate mutase: LOC126601867 (126601867), LOC126604244 (126604244), LOC126633403 (126633403), LOC126633867 (126633867); 2,3-bisphosphoglycerate-independent phosphoglycerate mutase: 126591871, 126619220; 2,3-bisphosphoglycerate-dependent phosphoglycerate mutase: 126605581, 126605584, 126613419.

The pathway described above: Glycine, serine and threonine metabolism - Malus sylvestris (European crab apple)
KEGG pathway msyl00260
Class: Metabolism > Amino acid metabolism

## Modules complete in this genome
Serine biosynthesis, glycerate-3P => serine (M00020)
Threonine biosynthesis, aspartate => homoserine => threonine (M00018)
Betaine biosynthesis, choline => betaine (M00555)
